AGORA2 Acinetobacter lwoffii SH145: NAD metabolism
Organism: Acinetobacter lwoffii SH145
18 reactions and 23 genes.

reaction | equation | compartment | EC | gene rule | PMID
ASPO1: L-aspartate oxidase | L-aspartate + H2O + O2 → Hydrogen peroxide + Ammonium + Oxaloacetate | cytosol | 1.4.3.16 | WP_004731669.1 or HMPREF0017_RS03505 | -
ASPO5: L-aspartate oxidase | L-aspartate + Fumarate → H+ + Iminoaspartate + Succinate | cytosol | 1.4.3.16 | - | -
QULNS: quinolinate synthase | Dihydroxyacetone phosphate + Iminoaspartate → 2 H2O + phosphate + quinolinate(2-) | cytosol | 4.1.99.- | 575588.3.2593.peg | -
NNDPR: Nicotinate-Nucleotide Diphosphorylase (Carboxylating) | 2 H+ + 5-Phospho-alpha-D-ribose 1-diphosphate + quinolinate(2-) → CO2 + Nicotinate D-ribonucleotide + Diphosphate | cytosol | 2.4.2.19 | 575588.3.2253.peg | -
NNATr: Nicotinate-Nucleotide Adenylyltransferase | ATP + H+ + Nicotinate D-ribonucleotide → Deamino-NAD+ + Diphosphate | cytosol | 2.7.7.1, 2.7.7.18 | 575588.3.517_6.peg | -
NADS1: NAD synthase (nh3) | ATP + Deamino-NAD+ + Ammonium → AMP + H+ + NAD+ + Diphosphate | cytosol | 6.3.1.5, 6.3.5.1 | 575588.3.788.peg | -
NADS2: NAD Synthase (Glutamine-Hydrolysing) | ATP + Deamino-NAD+ + L-glutamine + H2O → AMP + L-glutamate + H+ + NAD+ + Diphosphate | cytosol | 6.3.5.1 | HMPREF0017_RS05110 or WP_004279101.1 | -
NNDMBRT: Nicotinate-nucleotide dimethylbenzimidazole phosphoribosyltransferase | 5,6-Dimethylbenzimidazole + Nicotinate D-ribonucleotide → N1-(5-Phospho-alpha-D-ribosyl)-5,6-dimethylbenzimidazole + H+ + Nicotinate | cytosol | 2.4.2.21 | - | -
NAPRT: NAPRTase | H+ + Nicotinate + 5-Phospho-alpha-D-ribose 1-diphosphate → Nicotinate D-ribonucleotide + Diphosphate | cytosol | 2.4.2.11 | HMPREF0017_RS11740 or pncB [WP_004281262.1] | -
NT5C: Nicotinate D-Ribonucleotide Phosphohydrolase | H2O + Nicotinate D-ribonucleotide → Nicotinate D-ribonucleoside + phosphate | cytosol | 3.1.3.-, 3.1.3.5 | HMPREF0017_RS10360 | -
ASPO6: L-aspartate oxidase | L-aspartate + O2 → Hydrogen peroxide + H+ + Iminoaspartate | cytosol | 1.4.3.16 | 575588.3.494.peg | -
NADK: NAD Kinase | ATP + NAD+ → ADP + H+ + NADP+ | cytosol | 2.7.1.23 | HMPREF0017_RS03205 | -
NADK2: NAD kinase (dTTP) | dTTP + NAD+ → dTDP + H+ + NADP+ | cytosol | 2.7.1.23 | HMPREF0017_RS03205 | -
NADPPPS: NADP phosphatase | H2O + NADP+ → NAD+ + phosphate | cytosol | 3.1.3.-, 3.1.3.1, 3.1.3.2 | WP_004279345.1 | -
NMNAT: nicotinamide-nucleotide adenylyltransferase | ATP + H+ + NMN → NAD+ + Diphosphate | cytosol | 2.7.7.1, 2.7.7.18 | HMPREF0017_RS03615 or WP_004279090.1 | -
NMNPH: NMN phosphatase | ADP + H+ + NMN → ATP + N-Ribosylnicotinamide | cytosol | 3.1.3.2 | HMPREF0017_RS11540 | -
NNAM: nicotinamidase | H2O + Nicotinamide → Nicotinate + Ammonium | cytosol | 3.5.1.19 | HMPREF0017_RS11690 | -
THD1: NAD(P) transhydrogenase (B-specific) | NAD+ + NADPH ⇌ NADH + NADP+ | cytosol | 1.6.1.1 | HMPREF0017_RS06070 or (HMPREF0017_RS13180 or HMPREF0017_RS13175) or (HMPREF0017_RS13185 or WP_004281643.1) | -

Genes: WP_004731669.1, HMPREF0017_RS03505, 575588.3.494.peg, HMPREF0017_RS03205, WP_004279345.1, 575588.3.788.peg, HMPREF0017_RS05110, WP_004279101.1, HMPREF0017_RS11740, pncB, HMPREF0017_RS03615, WP_004279090.1, HMPREF0017_RS11540, HMPREF0017_RS11690, 575588.3.517_6.peg, 575588.3.2253.peg, HMPREF0017_RS10360, 575588.3.2593.peg, HMPREF0017_RS06070, HMPREF0017_RS13180, HMPREF0017_RS13175, HMPREF0017_RS13185, WP_004281643.1